Pathway: DNA replication - Lawsonibacter asaccharolyticus
KEGG pathway lasa03030
Organism: Lawsonibacter asaccharolyticus (Prokaryotes > Bacteria > Clostridia > Lawsonibacter)
The steps and any description are KEGG's general ones. This genome's genes are matched to them by orthology.
Class: Genetic Information Processing > Replication and repair

A complex network of interacting proteins and enzymes is required for DNA replication. Generally, DNA replication follows a multistep enzymatic pathway. At the DNA replication fork, a DNA helicase (DnaB or MCM complex) precedes the DNA synthetic machinery and unwinds the duplex parental DNA in cooperation with the SSB or RPA. On the leading strand, replication occurs continuously in a 5 to 3 direction, whereas on the lagging strand, DNA replication occurs discontinuously by synthesis and joining of short Okazaki fragments. In prokaryotes, the leading strand replication apparatus consists of a DNA polymerase (pol III core), a sliding clamp (beta), and a clamp loader (gamma delta complex). The DNA primase (DnaG) is needed to form RNA primers. Normally, during replication of the lagging-strand DNA template, an RNA primer is removed either by an RNase H or by the 5 to 3 exonuclease activity of DNA pol I, and the DNA ligase joins the Okazaki fragments. In eukaryotes, three DNA polymerases (alpha, delta, and epsilon) have been identified. DNA primase forms a permanent complex with DNA polymerase alpha. PCNA and RFC function as a clamp and a clamp loader. FEN 1 and RNase H1 remove the RNA from the Okazaki fragments and DNA ligase I joins the DNA.

## Genes
- L9O85_06210: DNA polymerase III subunit alpha [K02337; EC 2.7.7.7]
- L9O85_06940: PolC-type DNA polymerase III [K03763; EC 2.7.7.7]
- dnaX (L9O85_11605): DNA polymerase III subunit gamma/tau [K02343; EC 2.7.7.7]
- L9O85_00050: DNA polymerase III subunit delta [K02341; EC 2.7.7.7]
- holA (L9O85_05640): DNA polymerase III subunit delta [K02340; EC 2.7.7.7]
- dnaN (L9O85_00005): DNA polymerase III subunit beta [K02338; EC 2.7.7.7]
- dnaB (L9O85_12465): replicative DNA helicase [K02314; EC 5.6.2.3]
- dnaG (L9O85_10735): DNA primase [K02316; EC 2.7.7.101]
- L9O85_01075: single-stranded DNA-binding protein [K03111]
- rnhA (L9O85_15020): ribonuclease HI [K03469; EC 3.1.26.4]
- L9O85_07630: ribonuclease HII [K03470; EC 3.1.26.4]
- polA (L9O85_12145): DNA polymerase I [K02335; EC 2.7.7.7]
- ligA (L9O85_06460): NAD-dependent DNA ligase LigA [K01972; EC 6.5.1.2]
